Organism: Vaccinium macrocarpon
Source: MapMan bin assignment (PLAZA 5.0)

Genes assigned to this bin (1):
- vmacro13415

MapMan bin: Cell cycle organisation > mitosis and meiosis > meiotic recombination > DNA strand exchange > RAD51c-XRCC3 accessory DSB repair heterodimer > component RAD51C
Identifier: 13.3.5.4.3.1
Parent bin: Cell cycle organisation > mitosis and meiosis > meiotic recombination > DNA strand exchange > RAD51c-XRCC3 accessory DSB repair heterodimer
